A KEGG organism pathway
Organism: Stygiolobus azoricus (Prokaryotes > Archaea > Thermoproteota > Stygiolobus)
Projected from a reference pathway through KEGG orthologs, so not all of it need apply to this organism.

## Reaction sequence 1
(1) Propanoyl-CoA => (S)-Methylmalonyl-CoA. ATP + Propanoyl-CoA + HCO3- <=> ADP + Orthophosphate + (S)-Methylmalonyl-CoA (R01859, EC 6.4.1.3). Catalysed by acetyl-CoA/propionyl-CoA carboxylase: D1868_01170; acetyl-CoA/propionyl-CoA carboxylase: D1868_01180; biotin carboxyl carrier protein: D1868_01175.
(2) (S)-Methylmalonyl-CoA => (R)-Methylmalonyl-CoA. (R)-Methylmalonyl-CoA <=> (S)-Methylmalonyl-CoA (R02765, EC 5.1.99.1). Catalysed by methylmalonyl-CoA/ethylmalonyl-CoA epimerase: mce (D1868_07950).
(3) (R)-Methylmalonyl-CoA <=> Succinyl-CoA (R00833, EC 5.4.99.2). Catalysed by methylmalonyl-CoA mutase, N-terminal domain: D1868_07945; methylmalonyl-CoA mutase, C-terminal domain: D1868_09470.

## Reaction sequence 2 (genes listed for only part of it)
(1) Acetyl-CoA + Oxaloacetate <=> Citrate. Citrate + CoA <=> Acetyl-CoA + H2O + Oxaloacetate (R00351, EC 2.3.3.5). Catalysed by 2-methylcitrate synthase: D1868_01210.
(2) Citrate <=> cis-Aconitate. Citrate <=> cis-Aconitate + H2O (R01325, EC 4.2.1.3). Catalysed by aconitate hydratase A / 2-methylisocitrate dehydratase: acnA (D1868_03635).
(3) cis-Aconitate <=> Isocitrate. Isocitrate <=> cis-Aconitate + H2O (R01900, EC 4.2.1.3). Catalysed by aconitate hydratase A / 2-methylisocitrate dehydratase: acnA.
(4) Isocitrate => Glyoxylate. Reaction R00479. No gene is listed for this step.
(5) Acetyl-CoA + Glyoxylate => (S)-Malate. Reaction R00472 or R00473 then R10612. No gene is listed for this step.
(6) (S)-Malate <=> Oxaloacetate. (S)-Malate + NAD+ <=> Oxaloacetate + NADH + H+ (R00342, EC 1.1.1.37). Catalysed by malate dehydrogenase: D1868_03445.

## Further reactions
- Acetyl-CoA => Acetoacetyl-CoA. 2 Acetyl-CoA <=> CoA + Acetoacetyl-CoA (R00238, EC 2.3.1.9). Catalysed by acetyl-CoA C-acetyltransferase: D1868_04860, D1868_07045, D1868_07050, D1868_10290.
- (2S)-Ethylmalonyl-CoA <=> (2R)-Ethylmalonyl-CoA (R09979, EC 5.1.99.1). Catalysed by methylmalonyl-CoA/ethylmalonyl-CoA epimerase: mce.
- 2-Phosphoglycolate => Glycolate. 2-Phosphoglycolate + H2O <=> Glycolate + Orthophosphate (R01334, EC 3.1.3.18). Catalysed by phosphoglycolate phosphatase: D1868_05040, D1868_09215.
- Glycolate + Oxygen <=> Glyoxylate + Hydrogen peroxide (R00475, EC 1.1.3.15). Catalysed by glycolate dehydrogenase FAD-linked subunit: D1868_01250, D1868_08350; glycolate dehydrogenase FAD-binding subunit: D1868_08355.
- Glyoxylate + L-Glutamate => 2-Oxoglutarate + Glycine. Glycine + 2-Oxoglutarate <=> Glyoxylate + L-Glutamate (R00372, EC 2.6.1.-). Catalysed by 2-aminoadipate transaminase: D1868_04985.
- Glyoxylate => Glycine. L-Alanine + Glyoxylate <=> Pyruvate + Glycine (R00369, EC 2.6.1.-). Catalysed by 2-aminoadipate transaminase: D1868_04985.
- Glycine => L-Serine. 5,10-Methylenetetrahydrofolate + Glycine + H2O <=> Tetrahydrofolate + L-Serine (R00945, EC 2.1.2.1). Catalysed by glycine hydroxymethyltransferase: D1868_04875.
- Hydroxypyruvate => D-Glycerate. D-Glycerate + NAD+ <=> Hydroxypyruvate + NADH + H+ (R01388, EC 1.1.1.26). Catalysed by glyoxylate reductase: D1868_09105.
- Glycine => Ammonia. Glycine + Tetrahydrofolate + NAD+ <=> 5,10-Methylenetetrahydrofolate + Ammonia + CO2 + NADH + H+ (R01221, EC 1.4.1.27). Catalysed by glycine cleavage system P protein (glycine dehydrogenase) subunit 1: D1868_04770; glycine cleavage system P protein (glycine dehydrogenase) subunit 2: D1868_04775; dihydrolipoyl dehydrogenase: D1868_04040, D1868_05395, D1868_09990, D1868_10080; glycine cleavage system T protein (aminomethyltransferase): gcvT (D1868_04765); glycine cleavage system H protein: gcvH (D1868_04760), gcvH (D1868_09910), D1868_09915.
- Glycolate => Glyoxylate. Glycolate + Acceptor <=> Glyoxylate + Reduced acceptor (R00476, EC 1.1.99.14). Catalysed by glycolate dehydrogenase FAD-linked subunit: D1868_01250, D1868_08350; glycolate dehydrogenase FAD-binding subunit: D1868_08355.
- Glycolate <=> Glyoxylate. Glycolate + NAD+ <=> Glyoxylate + NADH + H+ (R00717, EC 1.1.1.26). Catalysed by glyoxylate reductase: D1868_09105.
- L-Glutamate => L-Glutamine. ATP + L-Glutamate + Ammonia <=> ADP + Orthophosphate + L-Glutamine (R00253, EC 6.3.1.2). Catalysed by glutamine synthetase: glnA (D1868_02895), D1868_05905, D1868_08020.
- D-Glycerate => 2-Phospho-D-glycerate. D-Glycerate + ATP <=> 2-Phospho-D-glycerate + ADP (R08572, EC 2.7.1.165). Catalysed by glycerate 2-kinase: D1868_09770.
- Acetate => Acetyl-CoA. ATP + Acetate + CoA <=> AMP + Diphosphate + Acetyl-CoA (R00235, EC 6.2.1.1). Catalysed by acetyl-CoA synthetase: acs (D1868_04420), D1868_07065, D1868_07580, D1868_09255.

This pathway is Glyoxylate and dicarboxylate metabolism - Stygiolobus azoricus.
KEGG pathway sazo00630
Class: Metabolism > Carbohydrate metabolism

## Modules complete in this genome
- Propanoyl-CoA metabolism, propanoyl-CoA => succinyl-CoA (M00741)
- Glycine cleavage system (M00621)
